Benzoate degradation - Providencia manganoxydans
KEGG pathway pmag00362
Organism: Providencia manganoxydans (Prokaryotes > Bacteria > Enterobacteria > Providencia)
Genes are placed on KEGG's reference pathway by orthology. The organism may not use every step.
Only part of this genome's gene assignments is listed here.
Class: Metabolism > Xenobiotics biodegradation and metabolism

## Reactions
* Cyclohexane-1-carboxylate => trans-4-Hydroxycyclohexanecarboxylate. Cyclohexane-1-carboxylate + 2 Reduced ferredoxin + Oxygen + 2 H+ <=> trans-4-Hydroxycyclohexanecarboxylate + 2 Oxidized ferredoxin + H2O (R13327, EC 1.14.15.40). Catalysed by 3-phenylpropionate/trans-cinnamate dioxygenase ferredoxin reductase component: JI723_12255; ferredoxin, 2Fe-2S: fdx (JI723_07330).
* 3-Oxoadipyl-CoA => Succinyl-CoA + Acetyl-CoA. Succinyl-CoA + Acetyl-CoA <=> CoA + 3-Oxoadipyl-CoA (R00829, EC 2.3.1.16). Catalysed by acetyl-CoA acyltransferase: fadA (JI723_03135), fadI (JI723_07665).
* 3-Hydroxypimeloyl-CoA => 3-Oxopimeloyl-CoA. 3-Hydroxypimeloyl-CoA + NAD+ <=> 3-Oxopimeloyl-CoA + NADH + H+ (R05305, EC 1.1.1.35). Catalysed by 3-hydroxyacyl-CoA dehydrogenase / enoyl-CoA hydratase / 3-hydroxybutyryl-CoA epimerase: fadJ (JI723_07670); 3-hydroxyacyl-CoA dehydrogenase / enoyl-CoA hydratase / 3-hydroxybutyryl-CoA epimerase / enoyl-CoA isomerase: fadB (JI723_03140).
* 3-Oxopimeloyl-CoA => Glutaryl-CoA. 3-Oxopimeloyl-CoA + CoA <=> Glutaryl-CoA + Acetyl-CoA (R05586, EC 2.3.1.16). Catalysed by acetyl-CoA acyltransferase: fadA, fadI.
* Crotonoyl-CoA => (S)-3-Hydroxybutanoyl-CoA. (S)-3-Hydroxybutanoyl-CoA <=> Crotonoyl-CoA + H2O (R03026, EC 4.2.1.17). Catalysed by enoyl-CoA hydratase: JI723_01390; 3-hydroxyacyl-CoA dehydrogenase / enoyl-CoA hydratase / 3-hydroxybutyryl-CoA epimerase: fadJ; 3-hydroxyacyl-CoA dehydrogenase / enoyl-CoA hydratase / 3-hydroxybutyryl-CoA epimerase / enoyl-CoA isomerase: fadB.
* Acetoacetyl-CoA => Acetyl-CoA. 2 Acetyl-CoA <=> CoA + Acetoacetyl-CoA (R00238, EC 2.3.1.16, 2.3.1.9). Catalysed by acetyl-CoA C-acetyltransferase: JI723_00680; acetyl-CoA acyltransferase: fadA, fadI.
